PRELP
Organism: Homo sapiens
Evidence: text mining, prediction, high-throughput screens or automatic expansion of pathway diagrams; not curated as such by hand
Identifier: P51888
Protein name: Prolargin

Text-mined or predicted regulation:
Transcription factors without a cited paper, each regulates transcription of PRELP: CTCF, EGR1, ETS1, FOXA1, FOXP1, GATA3, TFAP2C [PAZAR, DoRothEA confidence D]; MITF [ARACNe-GTEx, PAZAR, DoRothEA confidence D]